2-deoxy-D-ribose 1-phosphate degradation in Garciella nitratireducens DSM 15102

Class: Carbohydrate degradation. Proteins placed by automatic annotation (unreviewed entries).

Sub-pathway: D-glyceraldehyde 3-phosphate and acetaldehyde from 2-deoxy-alpha-D-ribose 1-phosphate
Step 2 of 2: deoxyribose-phosphate aldolase (EC 4.1.2.4). Genes: deoC (SAMN02745973_01677, A0A1T4NGW2)
  2-deoxy-D-ribose 5-phosphate = D-glyceraldehyde 3-phosphate + acetaldehyde [RHEA:12821]
